Endocrine resistance - Colobus angolensis palliatus (Angola colobus)
KEGG pathway cang01522
Organism: Colobus angolensis palliatus (Angola colobus) (Eukaryotes > Animals > Mammals > Primates)
Projected from a reference pathway through KEGG orthologs, so not all of it need apply to this organism.
Class: Human Diseases > Drug resistance: antineoplastic

## Interactions and regulation (reference wiring, genes placed by orthology)
Endoxifen inhibits ESR1/ESR2.
Fulvestrant (JAN/USP/INN) inhibits ESR1/ESR2.
Estradiol-17beta has lost its interaction with ESR1/ESR2.
ESR1/ESR2 binds NCOA3 group (NCOA3, MED1, CARM1, 105508497 [CARM1]).
Estradiol-17beta activates GPER1.
GPER1 activates 105506399 [GNAS]/105506400 [GNAS].
105506399 [GNAS]/105506400 [GNAS] activates SRC and ADCY1 group (ADCY1, ADCY2, ADCY3, ADCY4, ADCY5, ADCY6, ADCY7, ADCY8, ADCY9).
SRC activates MMP9.
MMP9 activates HBEGF.
HBEGF activates HBEGF.
HBEGF activates EGFR.
EGFR activates SHC1 group (SHC1, SHC2, SHC3, SHC4) and PIK3CD group (PIK3CD, PIK3CB, PIK3CA, PIK3R2, PIK3R3, PIK3R1).
SHC1 group activates GRB2.
GRB2 activates SOS1/SOS2.
SOS1/SOS2 activates HRAS group (HRAS, KRAS, NRAS, 105504520 [NRAS]).
HRAS group activates ARAF/BRAF/RAF1.
ARAF/BRAF/RAF1 activates MAP2K1/MAP2K2 by phosphorylation.
MAP2K1/MAP2K2 activates MAPK3/MAPK1 by phosphorylation.
MAPK3/MAPK1 activates JUN and FOS by phosphorylation.
PIK3CD group indirectly activates AKT1/AKT2/AKT3.
AKT1/AKT2/AKT3 indirectly activates MTOR.
MTOR activates RPS6KB2/RPS6KB1.
RPS6KB2/RPS6KB1 activates NCOA3 group, ESR1/ESR2 and FOS/JUN/SP1 by phosphorylation.
NCOA3 group binds FOS/JUN/SP1.
ADCY1 group activates 3',5'-Cyclic AMP.
3',5'-Cyclic AMP activates PRKACG/PRKACA/PRKACB.
PRKACG/PRKACA/PRKACB inhibits ARAF/BRAF/RAF1 by phosphorylation.
PRKACG/PRKACA/PRKACB activates ESR1/ESR2, NCOA3 group, FOS/JUN/SP1 and RPS6KB2/RPS6KB1 by phosphorylation.
ESR1/ESR2 binds NCOR1.
IGF1 activates IGF1R.
IGF1R activates SHC1 group and PIK3CD group.
GPER1 binds PTK2 and SRC.
PTK2 binds SRC.
PTK2 activates PIK3CD group.
Tamoxifen (INN) activates GPER1.
ERBB2 activates SHC1 group and PIK3CD group.
NCOA3 group binds SRC.
SRC activates ESR1/ESR2, NCOA3 group and FOS/JUN/SP1 by phosphorylation.
MAPK11 group (MAPK11, MAPK12, MAPK14, MAPK13) activates ESR1/ESR2, NCOA3 group and FOS/JUN/SP1 by phosphorylation.
JAG1/JAG2 activates NOTCH1 group (NOTCH1, NOTCH2, NOTCH3, NOTCH4).
BCL2 inhibits BAX, BAD and BIK.
MAPK8/MAPK10/MAPK9 activates ESR1/ESR2, NCOA3 group and FOS/JUN/SP1 by phosphorylation.
MDM2 inhibits TP53.
TP53 activates 105503427 [CDKN2A], CDKN2C, CDKN1A and CDKN1B.
CDKN1A inhibits CDK4.
CDK4 inhibits RB1.
RB1 inhibits E2F1/E2F2/E2F3.
105503427 [CDKN2A] inhibits CDK4.
CDKN1B inhibits CDK4.
CDKN2C inhibits CDK4.
CCND1 activates CDK4.
DLL1/DLL3/DLL4 activates NOTCH1 group.

## Genes
PIK3CD (105507333): phosphatidylinositol 4,5-bisphosphate 3-kinase catalytic subunit delta isoform [K00922; EC 2.7.1.153]
PIK3CB (105523405): phosphatidylinositol 4,5-bisphosphate 3-kinase catalytic subunit beta isoform [K00922; EC 2.7.1.153]
PIK3CA (105523708): phosphatidylinositol 4,5-bisphosphate 3-kinase catalytic subunit alpha isoform [K00922; EC 2.7.1.153]
MMP9 (105502407): matrix metalloproteinase-9 [K01403; EC 3.4.24.35]
CDK4 (105500487): cyclin-dependent kinase 4 isoform X1 [K02089; EC 2.7.11.22]
BAD (105512212): bcl2-associated agonist of cell death [K02158]
BAX (105514789): apoptosis regulator BAX isoform X1 [K02159]
BCL2 (105520028): apoptosis regulator Bcl-2 [K02161]
NOTCH1 (105522807): neurogenic locus notch homolog protein 1 [K02599]
PIK3R2 (105500411): phosphatidylinositol 3-kinase regulatory subunit beta [K02649]
PIK3R3 (105515019): phosphatidylinositol 3-kinase regulatory subunit gamma isoform X1 [K02649]
PIK3R1 (105524169): phosphatidylinositol 3-kinase regulatory subunit alpha isoform X1 [K02649]
HRAS (105503192): GTPase HRas isoform X1 [K02833]
SOS1 (105507449): son of sevenless homolog 1 [K03099]
SOS2 (105522392): son of sevenless homolog 2 isoform X1 [K03099]
GPER1 (105522416): G-protein coupled estrogen receptor 1 [K04246]
PRKACG (105516624): cAMP-dependent protein kinase catalytic subunit gamma [K04345; EC 2.7.11.11]
PRKACA (105519745): cAMP-dependent protein kinase catalytic subunit alpha isoform X1 [K04345; EC 2.7.11.11]
PRKACB (105521806): cAMP-dependent protein kinase catalytic subunit beta isoform X1 [K04345; EC 2.7.11.11]
EGFR (105500265): epidermal growth factor receptor [K04361; EC 2.7.10.1]
GRB2 (105513930): growth factor receptor-bound protein 2 [K04364]
BRAF (105511179): serine/threonine-protein kinase B-raf [K04365; EC 2.7.11.1]
RAF1 (105519101): RAF proto-oncogene serine/threonine-protein kinase isoform X1 [K04366; EC 2.7.11.1]
MAP2K1 (105510526): dual specificity mitogen-activated protein kinase kinase 1 [K04368; EC 2.7.12.2]
MAP2K2 (105512832): dual specificity mitogen-activated protein kinase kinase 2 [K04369; EC 2.7.12.2]
MAPK3 (105505634): mitogen-activated protein kinase 3 isoform X1 [K04371; EC 2.7.11.24]
MAPK1 (105515489): mitogen-activated protein kinase 1 [K04371; EC 2.7.11.24]
FOS (105517139): proto-oncogene c-Fos isoform X1 [K04379]
MAPK8 (105517705): mitogen-activated protein kinase 8 [K04440; EC 2.7.11.24]
MAPK10 (105518701): mitogen-activated protein kinase 10 isoform X1 [K04440; EC 2.7.11.24]
MAPK9 (105519528): mitogen-activated protein kinase 9 isoform X1 [K04440; EC 2.7.11.24]
MAPK11 (105511987): mitogen-activated protein kinase 11 [K04441; EC 2.7.11.24]
MAPK12 (105512012): mitogen-activated protein kinase 12 [K04441; EC 2.7.11.24]
MAPK14 (105514175): mitogen-activated protein kinase 14 isoform X1 [K04441; EC 2.7.11.24]
MAPK13 (105514260): mitogen-activated protein kinase 13 [K04441; EC 2.7.11.24]
JUN (105511418): transcription factor AP-1 [K04448]
TP53 (105523626): cellular tumor antigen p53 isoform X1 [K04451]
AKT1 (105518411): RAC-alpha serine/threonine-protein kinase isoform X1 [K04456; EC 2.7.11.1]
AKT2 (105519178): RAC-beta serine/threonine-protein kinase [K04456; EC 2.7.11.1]
AKT3 (105521497): RAC-gamma serine/threonine-protein kinase isoform X1 [K04456; EC 2.7.11.1]
CCND1 (105512055): G1/S-specific cyclin-D1 isoform X1 [K04503]
105506399: neuroendocrine secretory protein 55 [K04632]
105506400: guanine nucleotide-binding protein G(s) subunit alpha isoform X1 [K04632]
NCOR1 (105523186): nuclear receptor co-repressor 1 [K04650]
SP1 (105503673): transcription factor Sp1 [K04684]
RPS6KB2 (105512091): ribosomal protein S6 kinase beta-2 [K04688; EC 2.7.11.1]
RPS6KB1 (105520079): ribosomal protein S6 kinase beta-1 isoform X1 [K04688; EC 2.7.11.1]
ERBB2 (105503119): receptor tyrosine-protein kinase erbB-2 isoform X1 [K05083; EC 2.7.10.1]
IGF1R (105523056): insulin-like growth factor 1 receptor [K05087; EC 2.7.10.1]
IGF1 (105506748): insulin-like growth factor I isoform X1 [K05459]
ABCB11 (105525063): bile salt export pump [K05664]
SRC (105502517): proto-oncogene tyrosine-protein kinase Src [K05704; EC 2.7.10.2]
PTK2 (105509031): focal adhesion kinase 1 [K05725; EC 2.7.10.2]
105508497: histone-arginine methyltransferase CARM1-like [K05931; EC 2.1.1.319]
CARM1 (105520940): histone-arginine methyltransferase CARM1 [K05931; EC 2.1.1.319]
DLL1 (105506678): delta-like protein 1 [K06051]
DLL3 (105519229): LOW QUALITY PROTEIN: delta-like protein 3 [K06051]
DLL4 (105522224): delta-like protein 4 [K06051]
JAG1 (105516599): protein jagged-1 [K06052]
SHC1 (105502016): SHC-transforming protein 1 isoform X1 [K06279]
RB1 (105510064): retinoblastoma-associated protein [K06618]
E2F3 (105526691): transcription factor E2F3 [K06620]
105503427: cyclin-dependent kinase inhibitor 2A [K06621]
CDKN2C (105500653): cyclin-dependent kinase inhibitor 2C [K06622]
CDKN1B (105520264): cyclin-dependent kinase inhibitor 1B isoform X1 [K06624]
CDKN1A (105514162): cyclin-dependent kinase inhibitor 1 isoform X1 [K06625]
MDM2 (105502659): E3 ubiquitin-protein ligase Mdm2 isoform X1 [K06643; EC 2.3.2.27]
MTOR (105507357): serine/threonine-protein kinase mTOR [K07203; EC 2.7.11.1]
KRAS (105515217): GTPase KRas isoform X1 [K07827]
105504520: GTPase NRas [K07828]
NRAS (105505387): GTPase NRas [K07828]
ADCY1 (105515072): adenylate cyclase type 1 [K08041; EC 4.6.1.1]
ADCY2 (105510962): adenylate cyclase type 2 [K08042; EC 4.6.1.1]
ADCY3 (105518129): adenylate cyclase type 3 [K08043; EC 4.6.1.1]
ADCY4 (105503715): adenylate cyclase type 4 [K08044; EC 4.6.1.1]
ADCY5 (105517990): adenylate cyclase type 5 isoform X1 [K08045; EC 4.6.1.1]
ADCY6 (105507648): adenylate cyclase type 6 isoform X1 [K08046; EC 4.6.1.1]
ADCY7 (105514953): adenylate cyclase type 7 isoform X1 [K08047; EC 4.6.1.1]
ADCY8 (105509064): adenylate cyclase type 8 isoform X1 [K08048; EC 4.6.1.1]
ADCY9 (105525627): adenylate cyclase type 9 [K08049; EC 4.6.1.1]
HBEGF (105507010): proheparin-binding EGF-like growth factor [K08523]
ESR1 (105513022): estrogen receptor isoform X1 [K08550]
ESR2 (105526066): estrogen receptor beta isoform X1 [K08551]
ARAF (105509473): serine/threonine-protein kinase A-Raf [K08845; EC 2.7.11.1]
E2F2 (105514294): transcription factor E2F2 [K09389]
NCOA3 (105502389): nuclear receptor coactivator 3 isoform X1 [K11256; EC 2.3.1.48]
MED1 (105503167): mediator of RNA polymerase II transcription subunit 1 [K15144]
SHC2 (105527663): SHC-transforming protein 2 [K17447]
SHC3 (105516026): SHC-transforming protein 3 [K17448]
SHC4 (105502189): SHC-transforming protein 4 [K17449]
E2F1 (105525035): transcription factor E2F1 [K17454]
CYP2D8 (105514021): cytochrome P450 2D17-like isoform X1 [K17712; EC 1.14.14.1]
CYP2D6 (105514022): cytochrome P450 2D17 isoform X1 [K17712; EC 1.14.14.1]
BIK (105514035): Bcl-2-interacting killer [K18452]
NOTCH2 (105505250): neurogenic locus notch homolog protein 2 [K20994]
NOTCH3 (105519866): neurogenic locus notch homolog protein 3 [K20995]
NOTCH4 (105513776): neurogenic locus notch homolog protein 4 isoform X1 [K20996]
JAG2 (105518538): protein jagged-2 [K21635]
